One subsystem of Nitrospiraceae bacterium isolate NOB02 (Dengtongchu/Genome-metabolic-model), a genome-scale metabolic model of Nitrospiraceae bacterium: 3 reactions and 1 gene.
The model file names no subsystems; reactions are grouped by the subsystem or pathway that their identifiers have in BiGG, VMH, KEGG or MetaCyc, so a group may be only a fragment of its pathway.

1. Acetolactate synthase (step 2)
   2-(alpha-Hydroxyethyl)thiamine diphosphate + Pyruvate => (S)-2-Acetolactate + Thiamine diphosphate  (cytosol)
   Genes: MEX5282327_1

2. Ketol-acid reductoisomerase
   (S)-2-Aceto-2-hydroxybutanoate => (R)-3-Hydroxy-3-methyl-2-oxopentanoate  (cytosol)

3. Ketol-acid reductoisomerase, (R)-2,3-Dihydroxy-3-methylpentanoate forming
   (R)-3-Hydroxy-3-methyl-2-oxopentanoate + H+ + NADPH => (R)-2,3-Dihydroxy-3-methylpentanoate + NADP+  (cytosol)

Subsystem: Amino acid metabolism: Valine, Leucine and Isoleucine biosynthesis